Cysteine and methionine metabolism - Simplicispira suum
KEGG pathway simp00270
Organism: Simplicispira suum (Prokaryotes > Bacteria > Betaproteobacteria > Simplicispira)
The steps and any description are KEGG's general ones. This genome's genes are matched to them by orthology.
Class: Metabolism > Amino acid metabolism

## Methionine biosynthesis, aspartate => homoserine => methionine (module M00017, partly present)
1) L-Aspartate => 4-Phospho-L-aspartate. ATP + L-Aspartate <=> ADP + 4-Phospho-L-aspartate (R00480, EC 2.7.2.4). Catalysed by aspartate kinase: C6571_01410.
2) 4-Phospho-L-aspartate => L-Aspartate 4-semialdehyde. L-Aspartate 4-semialdehyde + Orthophosphate + NADP+ <=> 4-Phospho-L-aspartate + NADPH + H+ (R02291, EC 1.2.1.11). Catalysed by aspartate-semialdehyde dehydrogenase: asd (C6571_02855).
3) L-Aspartate 4-semialdehyde <=> L-Homoserine. L-Homoserine + NAD+ <=> L-Aspartate 4-semialdehyde + NADH + H+ (R01773, EC 1.1.1.3). Catalysed by homoserine dehydrogenase: C6571_08345, C6571_12340. Alternatively: L-Homoserine + NADP+ <=> L-Aspartate 4-semialdehyde + NADPH + H+ (R01775, EC 1.1.1.3). Catalysed by homoserine dehydrogenase: C6571_08345, C6571_12340.
4) L-Homoserine <=> O-Succinyl-L-homoserine. Succinyl-CoA + L-Homoserine <=> CoA + O-Succinyl-L-homoserine (R01777, EC 2.3.1.46). Catalysed by homoserine O-acetyltransferase/O-succinyltransferase: C6571_07605.
5) O-Succinyl-L-homoserine => L-Cystathionine. Reaction R03260. No gene is listed for this step.
6) From the product of step 3: L-Homoserine => O-Phospho-L-homoserine. Reaction R01771. No gene is listed for this step.
7) O-Phospho-L-homoserine => L-Cystathionine. Reaction R13363. No gene is listed for this step.
8) L-Cystathionine => L-Homocysteine. L-Cystathionine + H2O <=> L-Homocysteine + Ammonia + Pyruvate (R01286, EC 4.4.1.13). Catalysed by cysteine-S-conjugate beta-lyase: C6571_15040.
9) L-Homocysteine => L-Methionine. 5-Methyltetrahydrofolate + L-Homocysteine <=> Tetrahydrofolate + L-Methionine (R00946, EC 2.1.1.13). Catalysed by 5-methyltetrahydrofolate--homocysteine methyltransferase: metH (C6571_06505).

## Methionine degradation (module M00035, partly present)
1) L-Methionine => S-Adenosyl-L-methionine. Orthophosphate + Diphosphate + S-Adenosyl-L-methionine <=> ATP + L-Methionine + H2O (R00177, EC 2.5.1.6). Catalysed by S-adenosylmethionine synthetase: C6571_04160.
2) S-Adenosyl-L-methionine => S-Adenosyl-L-homocysteine. S-Adenosyl-L-methionine + DNA cytosine <=> S-Adenosyl-L-homocysteine + 5-Methylcytosine in DNA (R04858, EC 2.1.1.37). Catalysed by DNA (cytosine-5)-methyltransferase 1: C6571_18855.
3) S-Adenosyl-L-homocysteine => L-Homocysteine. S-Adenosyl-L-homocysteine + H2O <=> Adenosine + L-Homocysteine (R00192, EC 3.13.2.1). Catalysed by adenosylhomocysteinase: C6571_10580.
4) L-Serine + L-Homocysteine => L-Cystathionine. Reaction R01290. No gene is listed for this step.

## Further reactions
  S-Adenosyl-L-methionine => S-Adenosylmethioninamine. S-Adenosyl-L-methionine + H+ <=> S-Adenosylmethioninamine + CO2 (R00178, EC 4.1.1.50). Catalysed by S-adenosylmethionine decarboxylase: speD (C6571_11305).
  S-Adenosylmethioninamine => 5'-Methylthioadenosine. S-Adenosylmethioninamine + Putrescine <=> 5'-Methylthioadenosine + Spermidine (R01920, EC 2.5.1.16). Catalysed by spermidine synthase: C6571_02185, C6571_08000, C6571_11300.
  5'-Methylthioadenosine => 5-Methylthio-D-ribose. 5'-Methylthioadenosine + H2O <=> Adenine + 5-Methylthio-D-ribose (R01401, EC 3.2.2.9). Catalysed by adenosylhomocysteine nucleosidase: C6571_08905.
  5'-Methylthioadenosine => S-Methyl-5-thio-D-ribose 1-phosphate. 5'-Methylthioadenosine + Orthophosphate <=> Adenine + S-Methyl-5-thio-D-ribose 1-phosphate (R01402, EC 2.4.2.28). Catalysed by 5'-methylthioadenosine phosphorylase: mtnP (C6571_16640); purine-nucleoside/S-methyl-5'-thioadenosine phosphorylase / adenosine deaminase: pgeF (C6571_16095).
  4-Methylthio-2-oxobutanoic acid => L-Methionine. 4-Methylthio-2-oxobutanoic acid + L-Glutamate <=> L-Methionine + 2-Oxoglutarate (R07396, EC 2.6.1.57). Catalysed by aromatic-amino-acid transaminase: C6571_17395.
  S-Adenosyl-L-homocysteine => S-Ribosyl-L-homocysteine. S-Adenosyl-L-homocysteine + H2O <=> S-Ribosyl-L-homocysteine + Adenine (R00194, EC 3.2.2.9). Catalysed by adenosylhomocysteine nucleosidase: C6571_08905.
  L-Serine <=> O-Acetyl-L-serine. L-Serine + Acetyl-CoA <=> O-Acetyl-L-serine + CoA (R00586, EC 2.3.1.30). Catalysed by serine O-acetyltransferase: cysE (C6571_12965).
  L-Methionine => Methanethiol. L-Methionine + H2O <=> Methanethiol + Ammonia + 2-Oxobutanoate (R00654, EC 4.4.1.11). Catalysed by methionine-gamma-lyase: C6571_01480, C6571_17020.
  Methanethiol => L-Methionine. O-Acetyl-L-homoserine + Methanethiol <=> L-Methionine + Acetate (R00651, EC 2.5.1.49). Catalysed by O-acetylhomoserine (thiol)-lyase: C6571_00050, C6571_01185.
  L-Homoserine => O-Acetyl-L-homoserine. Acetyl-CoA + L-Homoserine <=> CoA + O-Acetyl-L-homoserine (R01776, EC 2.3.1.31). Catalysed by homoserine O-acetyltransferase/O-succinyltransferase: C6571_07605.
  O-Acetyl-L-homoserine => L-Homocysteine. O-Acetyl-L-homoserine + Hydrogen sulfide <=> L-Homocysteine + Acetate (R01287, EC 2.5.1.49). Catalysed by O-acetylhomoserine (thiol)-lyase: C6571_00050, C6571_01185.
  O-Acetyl-L-homoserine => L-Homocysteine. O-Acetyl-L-homoserine + Thiosulfate + Thioredoxin + H+ <=> L-Homocysteine + Sulfite + Thioredoxin disulfide + Acetate (R02026). Catalysed by O-acetylhomoserine (thiol)-lyase: C6571_00050, C6571_01185.
  2-Oxobutanoate <=> (S)-2-Aminobutanoate. (S)-2-Aminobutanoate + 2-Oxoglutarate <=> 2-Oxobutanoate + L-Glutamate (R10991, EC 2.6.1.42). Catalysed by branched-chain amino acid aminotransferase: C6571_08100.
  (S)-2-Aminobutanoate => gamma-L-Glutamyl-L-2-aminobutyrate. ATP + L-Glutamate + (S)-2-Aminobutanoate <=> ADP + Orthophosphate + gamma-L-Glutamyl-L-2-aminobutyrate (R10993, EC 6.3.2.2). Catalysed by glutamate---cysteine ligase: gshA (C6571_09055), C6571_12690.
  O-Succinyl-L-homoserine => L-Homocysteine. O-Succinyl-L-homoserine + Hydrogen sulfide <=> L-Homocysteine + Succinate (R01288, EC 2.5.1.-). Catalysed by O-succinylhomoserine sulfhydrylase: C6571_00815.
  L-Cysteine <=> Pyruvate. L-Cysteine + H2O <=> Hydrogen sulfide + Pyruvate + Ammonia (R00782, EC 4.4.1.13, 4.4.1.28). Catalysed by cysteine-S-conjugate beta-lyase: C6571_15040; L-cysteine desulfidase: C6571_13400.
  Mercaptopyruvate => Pyruvate. Mercaptopyruvate + Thioredoxin <=> Hydrogen sulfide + Pyruvate + Thioredoxin disulfide (R03105, EC 2.8.1.2). Catalysed by thiosulfate/3-mercaptopyruvate sulfurtransferase: C6571_02120.
  D-Cysteine => Pyruvate. D-Cysteine + H2O <=> Hydrogen sulfide + Ammonia + Pyruvate (R01874, EC 4.4.1.15). Catalysed by D-cysteine desulfhydrase: C6571_00625.
  L-Cystine => Thiocysteine. L-Cystine + H2O <=> Pyruvate + Ammonia + Thiocysteine (R02408, EC 4.4.1.13). Catalysed by cysteine-S-conjugate beta-lyase: C6571_15040.
  L-Serine => Dehydroalanine. L-Serine <=> Dehydroalanine + H2O (R00590, EC 4.3.1.17). Catalysed by L-serine dehydratase: C6571_13105.
  O-Phospho-L-serine <=> 3-Phosphonooxypyruvate. O-Phospho-L-serine + 2-Oxoglutarate <=> 3-Phosphonooxypyruvate + L-Glutamate (R04173, EC 2.6.1.52). Catalysed by phosphoserine aminotransferase: C6571_02380.
  3-Phosphonooxypyruvate <=> 3-Phospho-D-glycerate. 3-Phospho-D-glycerate + NAD+ <=> 3-Phosphonooxypyruvate + NADH + H+ (R01513, EC 1.1.1.95). Catalysed by D-3-phosphoglycerate dehydrogenase / 2-oxoglutarate reductase: C6571_03875, C6571_15535.
  (2R)-3-Sulfolactate <=> 3-Sulfopyruvate. (2R)-3-Sulfolactate + NAD+ <=> 3-Sulfopyruvate + NADH + H+ (R07136, EC 1.1.1.37). Catalysed by malate dehydrogenase: C6571_12585.

## Other genes on the map
  cysK (C6571_04650): cysteine synthase
  C6571_12755: cysteine synthase

## Modules complete in this genome
  Cysteine biosynthesis, serine => cysteine (M00021)
